L-methionine biosynthesis via salvage pathway in Fusarium phyllophilum

Class: Amino-acid biosynthesis. Proteins placed by automatic annotation (unreviewed entries).

Sub-pathway: S-methyl-5-thio-alpha-D-ribose 1-phosphate from S-methyl-5'-thioadenosine (phosphorylase route)
Step 1 of 1: S-methyl-5'-thioadenosine phosphorylase (EC 2.4.2.28). Genes: FPHYL_9270 (A0A8H5N413)
  S-methyl-5'-thioadenosine + phosphate = 5-(methylsulfanyl)-alpha-D-ribose 1-phosphate + adenine [RHEA:11852]

Sub-pathway: L-methionine from S-methyl-5-thio-alpha-D-ribose 1-phosphate
Step 1 of 6: S-methyl-5-thioribose-1-phosphate isomerase (EC 5.3.1.23). Genes: MRI1 (FPHYL_9195, A0A8H5J9C7)
  5-(methylsulfanyl)-alpha-D-ribose 1-phosphate = 5-(methylsulfanyl)-D-ribulose 1-phosphate [RHEA:19989]
Step 2 of 6: methylthioribulose 1-phosphate dehydratase (EC 4.2.1.109). Genes: MDE1 (FPHYL_11391, A0A8H5MUK5)
  5-(methylsulfanyl)-D-ribulose 1-phosphate = 5-methylsulfanyl-2,3-dioxopentyl phosphate + H2O [RHEA:15549]
Step 5 of 6: acireductone dioxygenase (Fe(2+)-requiring) (EC 1.13.11.54); acireductone dioxygenase (Ni(2+)-requiring) (EC 1.13.11.53). Genes: ADI1 (FPHYL_11923, A0A8H5MUB2)
  1,2-dihydroxy-5-(methylsulfanyl)pent-1-en-3-one + O2 = 4-methylsulfanyl-2-oxobutanoate + formate + 2 H(+) [RHEA:24504]
  1,2-dihydroxy-5-(methylsulfanyl)pent-1-en-3-one + O2 = 3-(methylsulfanyl)propanoate + CO + formate + 2 H(+) [RHEA:14161]
